Protein modification > cysteine disulfide formation > mitochondrion > sulfhydryl oxidase (ERV1)
Gossypium hirsutum, MapMan bin assignment (PLAZA 5.0)

Identifier: 18.12.3.1
Parent bin: Protein modification > cysteine disulfide formation > mitochondrion

Genes assigned to this bin (3):
- Gohir.A04G118800
- Gohir.D04G160500
- Gohir.D13G044800
